Sme2.5_02556.1_g00009.1 targets (part 7 of 7)
Solanum melongena, PlantRegMap

Method: promoter scan with the factor's binding motif, no further support

Genes with the motif in their promoter, continued:
Sme2.5_03681.1_g00008.1, Sme2.5_03389.1_g00006.1, Sme2.5_26265.1_g00001.1, Sme2.5_04165.1_g00002.1, Sme2.5_00368.1_g00015.1, Sme2.5_01071.1_g00013.1, Sme2.5_07709.1_g00001.1, Sme2.5_10176.1_g00002.1, Sme2.5_06527.1_g00002.1, Sme2.5_00166.1_g00013.1, Sme2.5_07639.1_g00002.1, Sme2.5_04074.1_g00006.1, Sme2.5_00127.1_g00022.1, Sme2.5_00628.1_g00003.1, Sme2.5_14294.1_g00001.1, Sme2.5_30162.1_g00001.1, Sme2.5_02342.1_g00012.1, Sme2.5_00516.1_g00008.1, Sme2.5_03639.1_g00002.1, Sme2.5_05658.1_g00002.1, Sme2.5_00386.1_g00001.1, Sme2.5_04615.1_g00001.1, Sme2.5_00797.1_g00008.1, Sme2.5_03681.1_g00012.1, Sme2.5_01491.1_g00002.1,
Sme2.5_13569.1_g00002.1, Sme2.5_01100.1_g00006.1, Sme2.5_03979.1_g00001.1, Sme2.5_01130.1_g00005.1, Sme2.5_03963.1_g00003.1, Sme2.5_00326.1_g00004.1, Sme2.5_09145.1_g00002.1, Sme2.5_00234.1_g00012.1, Sme2.5_01512.1_g00001.1, Sme2.5_01788.1_g00004.1, Sme2.5_02823.1_g00004.1, Sme2.5_00434.1_g00006.1, Sme2.5_10557.1_g00004.1, Sme2.5_00967.1_g00018.1, Sme2.5_06207.1_g00002.1, Sme2.5_14993.1_g00002.1, Sme2.5_02768.1_g00002.1, Sme2.5_01904.1_g00010.1, Sme2.5_00528.1_g00023.1, Sme2.5_00235.1_g00003.1, Sme2.5_05227.1_g00001.1, Sme2.5_02378.1_g00002.1, Sme2.5_01693.1_g00002.1, Sme2.5_05476.1_g00001.1, Sme2.5_29161.1_g00001.1,
Sme2.5_10893.1_g00003.1, Sme2.5_08136.1_g00004.1, Sme2.5_01362.1_g00008.1, Sme2.5_19869.1_g00001.1, Sme2.5_00044.1_g00018.1, Sme2.5_01250.1_g00004.1, Sme2.5_02440.1_g00005.1, Sme2.5_07055.1_g00009.1, Sme2.5_00861.1_g00003.1, Sme2.5_00256.1_g00009.1, Sme2.5_02056.1_g00007.1, Sme2.5_02522.1_g00004.1, Sme2.5_00949.1_g00002.1, Sme2.5_01188.1_g00013.1, Sme2.5_18718.1_g00001.1, Sme2.5_00099.1_g00009.1, Sme2.5_21911.1_g00002.1, Sme2.5_00703.1_g00004.1, Sme2.5_00655.1_g00005.1, Sme2.5_00346.1_g00019.1, Sme2.5_01350.1_g00003.1, Sme2.5_01645.1_g00015.1, Sme2.5_01537.1_g00004.1, Sme2.5_03635.1_g00001.1, Sme2.5_02178.1_g00008.1,
Sme2.5_12211.1_g00001.1, Sme2.5_02553.1_g00002.1, Sme2.5_08916.1_g00006.1, Sme2.5_10930.1_g00001.1, Sme2.5_19547.1_g00001.1, Sme2.5_01955.1_g00003.1, Sme2.5_00632.1_g00021.1, Sme2.5_02219.1_g00006.1, Sme2.5_04772.1_g00001.1, Sme2.5_06977.1_g00003.1, Sme2.5_14460.1_g00001.1, Sme2.5_10824.1_g00002.1, Sme2.5_02720.1_g00008.1, Sme2.5_11536.1_g00002.1, Sme2.5_03233.1_g00006.1, Sme2.5_06195.1_g00006.1, Sme2.5_22708.1_g00001.1, Sme2.5_04780.1_g00005.1, Sme2.5_05967.1_g00006.1, Sme2.5_07277.1_g00001.1, Sme2.5_17325.1_g00002.1, Sme2.5_18674.1_g00001.1, Sme2.5_01597.1_g00012.1, Sme2.5_06853.1_g00002.1, Sme2.5_04816.1_g00007.1,
Sme2.5_17321.1_g00001.1, Sme2.5_02959.1_g00005.1, Sme2.5_00001.1_g00017.1, Sme2.5_01170.1_g00010.1, Sme2.5_01943.1_g00001.1, Sme2.5_02570.1_g00004.1, Sme2.5_03719.1_g00002.1, Sme2.5_00040.1_g00015.1, Sme2.5_00991.1_g00002.1, Sme2.5_06507.1_g00005.1, Sme2.5_01064.1_g00009.1, Sme2.5_00083.1_g00004.1, Sme2.5_12512.1_g00001.1, Sme2.5_16748.1_g00002.1, Sme2.5_04087.1_g00003.1, Sme2.5_05136.1_g00010.1, Sme2.5_01513.1_g00002.1, Sme2.5_11120.1_g00002.1, Sme2.5_00007.1_g00007.1, Sme2.5_01705.1_g00003.1, Sme2.5_00477.1_g00001.1, Sme2.5_10082.1_g00003.1, Sme2.5_00656.1_g00002.1, Sme2.5_01583.1_g00013.1, Sme2.5_01686.1_g00003.1,
Sme2.5_11624.1_g00002.1, Sme2.5_08313.1_g00003.1, Sme2.5_04102.1_g00013.1, Sme2.5_04806.1_g00004.1, Sme2.5_13518.1_g00001.1, Sme2.5_01391.1_g00013.1, Sme2.5_00397.1_g00001.1, Sme2.5_01930.1_g00007.1, Sme2.5_01784.1_g00001.1, Sme2.5_07450.1_g00003.1, Sme2.5_04869.1_g00008.1, Sme2.5_04686.1_g00002.1, Sme2.5_02105.1_g00010.1, Sme2.5_00937.1_g00011.1, Sme2.5_17359.1_g00001.1, Sme2.5_00147.1_g00018.1, Sme2.5_02337.1_g00004.1, Sme2.5_03534.1_g00013.1, Sme2.5_05836.1_g00003.1, Sme2.5_06990.1_g00001.1, Sme2.5_02399.1_g00002.1, Sme2.5_00031.1_g00003.1, Sme2.5_00595.1_g00011.1, Sme2.5_00230.1_g00018.1, Sme2.5_00519.1_g00018.1,
Sme2.5_00179.1_g00026.1, Sme2.5_11189.1_g00002.1, Sme2.5_02198.1_g00003.1, Sme2.5_07448.1_g00004.1, Sme2.5_03205.1_g00001.1, Sme2.5_01720.1_g00002.1, Sme2.5_09122.1_g00003.1, Sme2.5_07876.1_g00001.1, Sme2.5_00194.1_g00005.1, Sme2.5_00909.1_g00002.1, Sme2.5_02124.1_g00007.1, Sme2.5_03308.1_g00011.1, Sme2.5_05796.1_g00008.1, Sme2.5_04370.1_g00007.1, Sme2.5_11529.1_g00003.1, Sme2.5_00680.1_g00007.1, Sme2.5_03028.1_g00001.1, Sme2.5_00211.1_g00013.1, Sme2.5_00161.1_g00021.1, Sme2.5_02409.1_g00005.1, Sme2.5_01834.1_g00001.1, Sme2.5_01119.1_g00007.1, Sme2.5_00685.1_g00003.1, Sme2.5_00490.1_g00007.1, Sme2.5_00068.1_g00021.1,
Sme2.5_06468.1_g00003.1, Sme2.5_03433.1_g00002.1, Sme2.5_01150.1_g00004.1, Sme2.5_01548.1_g00014.1, Sme2.5_05287.1_g00005.1, Sme2.5_01418.1_g00007.1, Sme2.5_03151.1_g00007.1, Sme2.5_10359.1_g00002.1, Sme2.5_01260.1_g00009.1, Sme2.5_00646.1_g00011.1, Sme2.5_00165.1_g00007.1, Sme2.5_00786.1_g00015.1, Sme2.5_02805.1_g00002.1, Sme2.5_03504.1_g00005.1, Sme2.5_09422.1_g00002.1, Sme2.5_00172.1_g00023.1, Sme2.5_00867.1_g00008.1, Sme2.5_00803.1_g00013.1, Sme2.5_04102.1_g00015.1, Sme2.5_00456.1_g00004.1, Sme2.5_13341.1_g00001.1, Sme2.5_00029.1_g00014.1, Sme2.5_00813.1_g00008.1, Sme2.5_03281.1_g00001.1, Sme2.5_02414.1_g00007.1,
Sme2.5_11093.1_g00001.1, Sme2.5_00236.1_g00017.1, Sme2.5_01351.1_g00009.1, Sme2.5_00247.1_g00001.1, Sme2.5_03126.1_g00009.1, Sme2.5_00024.1_g00028.1, Sme2.5_01801.1_g00012.1, Sme2.5_15975.1_g00001.1, Sme2.5_04357.1_g00002.1, Sme2.5_04358.1_g00005.1, Sme2.5_00610.1_g00011.1, Sme2.5_09535.1_g00003.1, Sme2.5_01698.1_g00008.1, Sme2.5_10111.1_g00001.1, Sme2.5_11771.1_g00001.1, Sme2.5_07285.1_g00002.1, Sme2.5_09833.1_g00002.1, Sme2.5_15128.1_g00001.1, Sme2.5_02691.1_g00006.1, Sme2.5_02857.1_g00003.1, Sme2.5_00356.1_g00013.1, Sme2.5_01128.1_g00009.1, Sme2.5_00183.1_g00003.1, Sme2.5_13383.1_g00002.1, Sme2.5_02667.1_g00006.1,
Sme2.5_06064.1_g00002.1, Sme2.5_15816.1_g00002.1, Sme2.5_04562.1_g00005.1, Sme2.5_28714.1_g00002.1, Sme2.5_00365.1_g00011.1, Sme2.5_10292.1_g00002.1, Sme2.5_00151.1_g00013.1, Sme2.5_00068.1_g00017.1, Sme2.5_00971.1_g00014.1, Sme2.5_19746.1_g00001.1, Sme2.5_00786.1_g00010.1, Sme2.5_03837.1_g00005.1, Sme2.5_08274.1_g00002.1, Sme2.5_00331.1_g00006.1, Sme2.5_06834.1_g00005.1, Sme2.5_00588.1_g00010.1, Sme2.5_07926.1_g00002.1, Sme2.5_01840.1_g00007.1, Sme2.5_02109.1_g00002.1, Sme2.5_00795.1_g00005.1, Sme2.5_01884.1_g00005.1, Sme2.5_00319.1_g00006.1, Sme2.5_05948.1_g00006.1, Sme2.5_07467.1_g00002.1, Sme2.5_06396.1_g00003.1,
Sme2.5_00619.1_g00004.1, Sme2.5_01741.1_g00020.1, Sme2.5_04074.1_g00007.1, Sme2.5_04954.1_g00003.1, Sme2.5_00948.1_g00008.1, Sme2.5_10404.1_g00001.1, Sme2.5_00328.1_g00009.1, Sme2.5_08949.1_g00003.1, Sme2.5_10142.1_g00001.1, Sme2.5_11133.1_g00001.1, Sme2.5_01347.1_g00008.1, Sme2.5_24395.1_g00001.1, Sme2.5_03766.1_g00005.1, Sme2.5_05027.1_g00002.1, Sme2.5_04068.1_g00003.1, Sme2.5_10970.1_g00001.1, Sme2.5_01455.1_g00008.1, Sme2.5_16348.1_g00001.1, Sme2.5_01057.1_g00005.1, Sme2.5_03583.1_g00008.1, Sme2.5_03936.1_g00012.1, Sme2.5_14653.1_g00001.1, Sme2.5_01063.1_g00008.1, Sme2.5_00749.1_g00006.1, Sme2.5_07017.1_g00002.1,
Sme2.5_05519.1_g00003.1, Sme2.5_04329.1_g00004.1, Sme2.5_00123.1_g00008.1, Sme2.5_00036.1_g00025.1, Sme2.5_07048.1_g00003.1, Sme2.5_09573.1_g00002.1, Sme2.5_01694.1_g00008.1, Sme2.5_00526.1_g00014.1, Sme2.5_11574.1_g00001.1, Sme2.5_11655.1_g00002.1, Sme2.5_00034.1_g00006.1, Sme2.5_01614.1_g00005.1, Sme2.5_12638.1_g00002.1, Sme2.5_03308.1_g00002.1, Sme2.5_06028.1_g00003.1, Sme2.5_01372.1_g00003.1, Sme2.5_01077.1_g00008.1, Sme2.5_02752.1_g00007.1, Sme2.5_16449.1_g00004.1, Sme2.5_00711.1_g00013.1, Sme2.5_00528.1_g00018.1, Sme2.5_00086.1_g00011.1, Sme2.5_02788.1_g00006.1, Sme2.5_03497.1_g00004.1, Sme2.5_00903.1_g00001.1,
Sme2.5_00669.1_g00003.1, Sme2.5_00159.1_g00010.1, Sme2.5_02196.1_g00003.1, Sme2.5_10397.1_g00001.1, Sme2.5_00926.1_g00008.1, Sme2.5_00753.1_g00017.1, Sme2.5_05796.1_g00004.1, Sme2.5_00085.1_g00048.1, Sme2.5_05298.1_g00001.1, Sme2.5_00464.1_g00013.1, Sme2.5_01618.1_g00005.1, Sme2.5_00216.1_g00025.1, Sme2.5_02857.1_g00004.1, Sme2.5_04874.1_g00007.1, Sme2.5_03714.1_g00003.1, Sme2.5_01521.1_g00014.1, Sme2.5_03963.1_g00007.1, Sme2.5_09702.1_g00004.1, Sme2.5_20382.1_g00002.1, Sme2.5_02969.1_g00004.1, Sme2.5_01545.1_g00010.1, Sme2.5_08719.1_g00002.1, Sme2.5_01077.1_g00011.1, Sme2.5_00182.1_g00024.1, Sme2.5_00597.1_g00006.1,
Sme2.5_05428.1_g00004.1, Sme2.5_08812.1_g00001.1, Sme2.5_00047.1_g00002.1, Sme2.5_06421.1_g00004.1, Sme2.5_00264.1_g00003.1, Sme2.5_05273.1_g00001.1, Sme2.5_00378.1_g00021.1, Sme2.5_02171.1_g00003.1, Sme2.5_03273.1_g00004.1, Sme2.5_02606.1_g00008.1, Sme2.5_02758.1_g00005.1, Sme2.5_11290.1_g00001.1, Sme2.5_14501.1_g00001.1, Sme2.5_12302.1_g00001.1, Sme2.5_00326.1_g00013.1, Sme2.5_00239.1_g00003.1, Sme2.5_03073.1_g00009.1, Sme2.5_02792.1_g00007.1, Sme2.5_24842.1_g00001.1, Sme2.5_06205.1_g00002.1, Sme2.5_06714.1_g00003.1, Sme2.5_02370.1_g00004.1, Sme2.5_01699.1_g00011.1, Sme2.5_00064.1_g00019.1, Sme2.5_25859.1_g00001.1,
Sme2.5_00673.1_g00004.1, Sme2.5_09864.1_g00001.1, Sme2.5_00826.1_g00002.1, Sme2.5_00001.1_g00029.1, Sme2.5_05488.1_g00002.1, Sme2.5_01468.1_g00007.1, Sme2.5_11506.1_g00003.1, Sme2.5_00157.1_g00007.1, Sme2.5_02691.1_g00004.1, Sme2.5_02160.1_g00001.1, Sme2.5_02740.1_g00007.1, Sme2.5_08290.1_g00004.1, Sme2.5_01737.1_g00009.1, Sme2.5_07978.1_g00001.1, Sme2.5_01715.1_g00003.1, Sme2.5_03440.1_g00001.1, Sme2.5_01973.1_g00005.1, Sme2.5_00010.1_g00030.1, Sme2.5_01194.1_g00001.1, Sme2.5_02438.1_g00007.1, Sme2.5_04498.1_g00002.1, Sme2.5_00057.1_g00012.1, Sme2.5_01424.1_g00007.1, Sme2.5_14367.1_g00002.1, Sme2.5_00590.1_g00004.1,
Sme2.5_02824.1_g00005.1, Sme2.5_00171.1_g00004.1, Sme2.5_09886.1_g00001.1, Sme2.5_08481.1_g00002.1, Sme2.5_06151.1_g00001.1, Sme2.5_03911.1_g00005.1, Sme2.5_05345.1_g00002.1, Sme2.5_03667.1_g00004.1, Sme2.5_27596.1_g00001.1, Sme2.5_10123.1_g00005.1, Sme2.5_01193.1_g00011.1, Sme2.5_04148.1_g00001.1, Sme2.5_02418.1_g00008.1, Sme2.5_03964.1_g00004.1, Sme2.5_04200.1_g00005.1, Sme2.5_01200.1_g00010.1, Sme2.5_02965.1_g00008.1, Sme2.5_06315.1_g00003.1, Sme2.5_04246.1_g00004.1, Sme2.5_17616.1_g00001.1, Sme2.5_04054.1_g00006.1, Sme2.5_02631.1_g00001.1, Sme2.5_00697.1_g00006.1, Sme2.5_02214.1_g00007.1, Sme2.5_01463.1_g00014.1,
Sme2.5_01662.1_g00010.1, Sme2.5_00175.1_g00021.1, Sme2.5_16065.1_g00003.1, Sme2.5_00694.1_g00004.1, Sme2.5_24130.1_g00001.1, Sme2.5_01692.1_g00006.1, Sme2.5_13894.1_g00002.1, Sme2.5_02242.1_g00002.1, Sme2.5_03543.1_g00007.1, Sme2.5_03393.1_g00004.1, Sme2.5_03381.1_g00003.1, Sme2.5_00377.1_g00009.1, Sme2.5_17122.1_g00001.1, Sme2.5_14213.1_g00001.1, Sme2.5_00184.1_g00004.1, Sme2.5_21386.1_g00001.1, Sme2.5_03732.1_g00003.1, Sme2.5_06526.1_g00003.1, Sme2.5_04676.1_g00002.1, Sme2.5_01303.1_g00002.1, Sme2.5_12324.1_g00002.1, Sme2.5_09764.1_g00003.1, Sme2.5_05977.1_g00002.1, Sme2.5_02445.1_g00002.1, Sme2.5_03883.1_g00002.1,
Sme2.5_11847.1_g00004.1, Sme2.5_02712.1_g00003.1, Sme2.5_01497.1_g00003.1, Sme2.5_08745.1_g00001.1, Sme2.5_00768.1_g00018.1, Sme2.5_10551.1_g00003.1, Sme2.5_00155.1_g00016.1, Sme2.5_01084.1_g00001.1, Sme2.5_01585.1_g00005.1, Sme2.5_04107.1_g00002.1, Sme2.5_00057.1_g00011.1, Sme2.5_00172.1_g00030.1, Sme2.5_08231.1_g00005.1, Sme2.5_03700.1_g00011.1, Sme2.5_00141.1_g00006.1, Sme2.5_00283.1_g00008.1, Sme2.5_11732.1_g00001.1, Sme2.5_03519.1_g00008.1, Sme2.5_07216.1_g00004.1, Sme2.5_01185.1_g00007.1, Sme2.5_00344.1_g00008.1, Sme2.5_07569.1_g00003.1, Sme2.5_00115.1_g00002.1, Sme2.5_07309.1_g00002.1, Sme2.5_01090.1_g00008.1,
Sme2.5_00099.1_g00023.1, Sme2.5_08555.1_g00003.1, Sme2.5_00015.1_g00019.1, Sme2.5_07784.1_g00002.1, Sme2.5_18462.1_g00001.1, Sme2.5_00653.1_g00010.1, Sme2.5_00237.1_g00008.1, Sme2.5_01530.1_g00002.1, Sme2.5_05892.1_g00002.1, Sme2.5_04919.1_g00007.1, Sme2.5_18051.1_g00001.1, Sme2.5_00298.1_g00007.1, Sme2.5_03969.1_g00004.1, Sme2.5_02992.1_g00001.1, Sme2.5_00622.1_g00029.1, Sme2.5_05701.1_g00004.1, Sme2.5_00636.1_g00006.1, Sme2.5_00300.1_g00014.1, Sme2.5_00758.1_g00011.1, Sme2.5_00678.1_g00010.1, Sme2.5_00666.1_g00010.1, Sme2.5_02795.1_g00005.1, Sme2.5_18636.1_g00001.1, Sme2.5_04217.1_g00002.1, Sme2.5_06811.1_g00001.1,
Sme2.5_29867.1_g00001.1, Sme2.5_00457.1_g00004.1, Sme2.5_04781.1_g00001.1, Sme2.5_00575.1_g00014.1, Sme2.5_05106.1_g00003.1, Sme2.5_02040.1_g00005.1, Sme2.5_00928.1_g00013.1, Sme2.5_09043.1_g00001.1, Sme2.5_00208.1_g00014.1, Sme2.5_00471.1_g00001.1, Sme2.5_09052.1_g00002.1, Sme2.5_00451.1_g00002.1, Sme2.5_00734.1_g00008.1, Sme2.5_00528.1_g00021.1, Sme2.5_00112.1_g00011.1, Sme2.5_01347.1_g00006.1, Sme2.5_00827.1_g00005.1, Sme2.5_00742.1_g00008.1, Sme2.5_10067.1_g00003.1, Sme2.5_03291.1_g00002.1, Sme2.5_00388.1_g00002.1, Sme2.5_03214.1_g00003.1, Sme2.5_10467.1_g00002.1, Sme2.5_03740.1_g00004.1, Sme2.5_04375.1_g00011.1,
Sme2.5_02355.1_g00007.1, Sme2.5_02075.1_g00001.1, Sme2.5_00021.1_g00023.1, Sme2.5_05117.1_g00002.1, Sme2.5_01574.1_g00002.1, Sme2.5_00836.1_g00003.1, Sme2.5_01394.1_g00007.1, Sme2.5_00009.1_g00035.1, Sme2.5_03587.1_g00002.1, Sme2.5_02401.1_g00004.1, Sme2.5_11557.1_g00002.1, Sme2.5_07712.1_g00002.1, Sme2.5_01846.1_g00002.1, Sme2.5_02346.1_g00002.1, Sme2.5_03220.1_g00003.1, Sme2.5_04750.1_g00006.1, Sme2.5_00017.1_g00009.1, Sme2.5_06854.1_g00003.1, Sme2.5_00739.1_g00011.1, Sme2.5_01565.1_g00004.1, Sme2.5_01468.1_g00008.1, Sme2.5_02782.1_g00010.1, Sme2.5_00307.1_g00013.1, Sme2.5_00306.1_g00010.1, Sme2.5_10130.1_g00001.1,
Sme2.5_08600.1_g00003.1, Sme2.5_03433.1_g00004.1, Sme2.5_00298.1_g00011.1, Sme2.5_00025.1_g00002.1, Sme2.5_06818.1_g00001.1, Sme2.5_10633.1_g00001.1, Sme2.5_01245.1_g00005.1, Sme2.5_12945.1_g00001.1, Sme2.5_00116.1_g00019.1, Sme2.5_02697.1_g00002.1, Sme2.5_04584.1_g00007.1, Sme2.5_00662.1_g00009.1, Sme2.5_07505.1_g00005.1, Sme2.5_04375.1_g00009.1, Sme2.5_15847.1_g00003.1, Sme2.5_11258.1_g00002.1, Sme2.5_06694.1_g00007.1, Sme2.5_00310.1_g00012.1, Sme2.5_02714.1_g00011.1, Sme2.5_07421.1_g00001.1, Sme2.5_01855.1_g00004.1, Sme2.5_11093.1_g00003.1, Sme2.5_05566.1_g00008.1, Sme2.5_10056.1_g00001.1, Sme2.5_03992.1_g00004.1,
Sme2.5_01375.1_g00005.1, Sme2.5_08163.1_g00003.1, Sme2.5_02284.1_g00003.1, Sme2.5_02771.1_g00004.1, Sme2.5_14450.1_g00001.1, Sme2.5_11207.1_g00002.1, Sme2.5_08416.1_g00001.1, Sme2.5_04269.1_g00003.1, Sme2.5_01896.1_g00002.1, Sme2.5_00169.1_g00015.1, Sme2.5_03054.1_g00003.1, Sme2.5_07259.1_g00002.1, Sme2.5_00284.1_g00014.1, Sme2.5_00332.1_g00016.1, Sme2.5_09744.1_g00003.1, Sme2.5_14335.1_g00002.1, Sme2.5_06392.1_g00005.1, Sme2.5_14199.1_g00001.1, Sme2.5_06447.1_g00001.1, Sme2.5_00088.1_g00008.1, Sme2.5_13126.1_g00001.1, Sme2.5_03663.1_g00004.1, Sme2.5_00115.1_g00008.1, Sme2.5_04192.1_g00004.1, Sme2.5_01912.1_g00002.1,
Sme2.5_03915.1_g00004.1, Sme2.5_05811.1_g00001.1, Sme2.5_02678.1_g00001.1, Sme2.5_08389.1_g00001.1, Sme2.5_00378.1_g00020.1, Sme2.5_01887.1_g00007.1, Sme2.5_13344.1_g00003.1, Sme2.5_00864.1_g00005.1, Sme2.5_07693.1_g00001.1, Sme2.5_04411.1_g00002.1, Sme2.5_02112.1_g00002.1, Sme2.5_04852.1_g00003.1, Sme2.5_01973.1_g00006.1, Sme2.5_19521.1_g00001.1, Sme2.5_05063.1_g00001.1, Sme2.5_02503.1_g00007.1, Sme2.5_00553.1_g00010.1, Sme2.5_02923.1_g00004.1, Sme2.5_05257.1_g00006.1, Sme2.5_17720.1_g00001.1, Sme2.5_17872.1_g00001.1, Sme2.5_06714.1_g00002.1, Sme2.5_02689.1_g00004.1, Sme2.5_00059.1_g00019.1, Sme2.5_02782.1_g00001.1,
Sme2.5_09040.1_g00001.1, Sme2.5_20525.1_g00002.1, Sme2.5_04814.1_g00002.1, Sme2.5_05242.1_g00005.1, Sme2.5_05839.1_g00003.1, Sme2.5_00729.1_g00007.1, Sme2.5_02028.1_g00009.1, Sme2.5_01622.1_g00006.1, Sme2.5_12760.1_g00002.1, Sme2.5_01146.1_g00006.1, Sme2.5_00264.1_g00022.1, Sme2.5_02219.1_g00005.1, Sme2.5_02284.1_g00011.1, Sme2.5_01755.1_g00008.1, Sme2.5_09856.1_g00001.1, Sme2.5_01169.1_g00004.1, Sme2.5_08923.1_g00003.1, Sme2.5_12699.1_g00004.1, Sme2.5_03311.1_g00013.1, Sme2.5_15387.1_g00002.1, Sme2.5_07213.1_g00001.1, Sme2.5_00108.1_g00005.1, Sme2.5_00036.1_g00003.1, Sme2.5_09178.1_g00003.1, Sme2.5_00231.1_g00011.1,
Sme2.5_00656.1_g00011.1, Sme2.5_03271.1_g00001.1, Sme2.5_08661.1_g00001.1, Sme2.5_02518.1_g00011.1, Sme2.5_07562.1_g00002.1, Sme2.5_08408.1_g00002.1, Sme2.5_00481.1_g00009.1, Sme2.5_01870.1_g00006.1, Sme2.5_02381.1_g00003.1, Sme2.5_05917.1_g00003.1, Sme2.5_00622.1_g00022.1, Sme2.5_01027.1_g00005.1, Sme2.5_14368.1_g00002.1, Sme2.5_02087.1_g00002.1, Sme2.5_00123.1_g00015.1, Sme2.5_17814.1_g00001.1, Sme2.5_08331.1_g00001.1, Sme2.5_16307.1_g00001.1, Sme2.5_00446.1_g00010.1, Sme2.5_07707.1_g00001.1, Sme2.5_02237.1_g00004.1, Sme2.5_00431.1_g00012.1, Sme2.5_12667.1_g00003.1, Sme2.5_04394.1_g00006.1, Sme2.5_05034.1_g00007.1,
Sme2.5_00639.1_g00006.1, Sme2.5_05768.1_g00001.1, Sme2.5_04158.1_g00004.1, Sme2.5_06406.1_g00001.1, Sme2.5_00744.1_g00001.1, Sme2.5_07084.1_g00004.1, Sme2.5_02436.1_g00001.1, Sme2.5_04454.1_g00010.1, Sme2.5_03999.1_g00003.1, Sme2.5_02515.1_g00006.1, Sme2.5_01864.1_g00005.1, Sme2.5_03261.1_g00003.1, Sme2.5_08356.1_g00003.1, Sme2.5_00009.1_g00033.1, Sme2.5_12868.1_g00001.1, Sme2.5_12531.1_g00003.1, Sme2.5_01117.1_g00001.1, Sme2.5_01758.1_g00006.1, Sme2.5_03824.1_g00001.1, Sme2.5_00192.1_g00008.1, Sme2.5_05602.1_g00002.1, Sme2.5_00041.1_g00018.1, Sme2.5_02256.1_g00005.1, Sme2.5_10186.1_g00001.1, Sme2.5_11334.1_g00005.1,
Sme2.5_01734.1_g00008.1, Sme2.5_08712.1_g00001.1, Sme2.5_06140.1_g00005.1, Sme2.5_01185.1_g00010.1, Sme2.5_00992.1_g00011.1, Sme2.5_12693.1_g00001.1, Sme2.5_10589.1_g00003.1, Sme2.5_01730.1_g00010.1, Sme2.5_00235.1_g00018.1, Sme2.5_00038.1_g00023.1, Sme2.5_01657.1_g00002.1, Sme2.5_03251.1_g00003.1, Sme2.5_06498.1_g00005.1, Sme2.5_00286.1_g00029.1, Sme2.5_02899.1_g00005.1, Sme2.5_07064.1_g00002.1, Sme2.5_02025.1_g00008.1, Sme2.5_05514.1_g00003.1, Sme2.5_01368.1_g00004.1, Sme2.5_01943.1_g00003.1, Sme2.5_01425.1_g00008.1, Sme2.5_06733.1_g00001.1, Sme2.5_00239.1_g00007.1, Sme2.5_11845.1_g00003.1, Sme2.5_01800.1_g00006.1,
Sme2.5_00857.1_g00016.1, Sme2.5_03883.1_g00003.1, Sme2.5_04829.1_g00001.1, Sme2.5_00052.1_g00003.1, Sme2.5_01361.1_g00006.1, Sme2.5_02139.1_g00006.1, Sme2.5_14396.1_g00001.1, Sme2.5_07008.1_g00001.1, Sme2.5_14822.1_g00003.1, Sme2.5_09887.1_g00001.1, Sme2.5_17905.1_g00001.1, Sme2.5_00881.1_g00011.1, Sme2.5_01333.1_g00012.1, Sme2.5_01564.1_g00006.1, Sme2.5_08801.1_g00001.1, Sme2.5_07949.1_g00003.1, Sme2.5_07605.1_g00003.1, Sme2.5_00528.1_g00026.1, Sme2.5_18659.1_g00003.1, Sme2.5_00416.1_g00001.1, Sme2.5_00810.1_g00013.1, Sme2.5_00039.1_g00024.1, Sme2.5_00016.1_g00005.1, Sme2.5_16479.1_g00001.1, Sme2.5_09102.1_g00006.1,
Sme2.5_00933.1_g00012.1, Sme2.5_00641.1_g00003.1, Sme2.5_06317.1_g00002.1, Sme2.5_03294.1_g00008.1, Sme2.5_00747.1_g00014.1, Sme2.5_01059.1_g00009.1, Sme2.5_01037.1_g00001.1, Sme2.5_20882.1_g00001.1, Sme2.5_01257.1_g00009.1, Sme2.5_04106.1_g00008.1, Sme2.5_17762.1_g00001.1, Sme2.5_09444.1_g00002.1, Sme2.5_05015.1_g00003.1, Sme2.5_01097.1_g00001.1, Sme2.5_03180.1_g00003.1, Sme2.5_01140.1_g00013.1, Sme2.5_04635.1_g00001.1, Sme2.5_02297.1_g00006.1, Sme2.5_12892.1_g00002.1, Sme2.5_04609.1_g00005.1, Sme2.5_00426.1_g00009.1, Sme2.5_06553.1_g00002.1, Sme2.5_12415.1_g00003.1, Sme2.5_14552.1_g00001.1, Sme2.5_00789.1_g00010.1,
Sme2.5_08356.1_g00002.1, Sme2.5_03376.1_g00001.1, Sme2.5_04404.1_g00011.1, Sme2.5_00086.1_g00001.1, Sme2.5_02233.1_g00003.1, Sme2.5_04177.1_g00004.1, Sme2.5_03710.1_g00001.1, Sme2.5_05168.1_g00006.1, Sme2.5_01071.1_g00006.1, Sme2.5_00658.1_g00003.1, Sme2.5_03109.1_g00004.1, Sme2.5_05794.1_g00005.1, Sme2.5_06485.1_g00001.1, Sme2.5_00743.1_g00006.1, Sme2.5_00319.1_g00014.1, Sme2.5_08511.1_g00002.1, Sme2.5_04982.1_g00002.1, Sme2.5_02758.1_g00012.1, Sme2.5_25043.1_g00001.1, Sme2.5_02774.1_g00004.1, Sme2.5_07725.1_g00001.1, Sme2.5_03580.1_g00006.1, Sme2.5_01323.1_g00006.1, Sme2.5_00003.1_g00057.1, Sme2.5_03019.1_g00007.1,
Sme2.5_03866.1_g00001.1, Sme2.5_00332.1_g00015.1, Sme2.5_00216.1_g00009.1, Sme2.5_12248.1_g00002.1, Sme2.5_02777.1_g00009.1, Sme2.5_05428.1_g00007.1, Sme2.5_11421.1_g00001.1, Sme2.5_00374.1_g00001.1, Sme2.5_01863.1_g00002.1, Sme2.5_06431.1_g00001.1, Sme2.5_01620.1_g00009.1, Sme2.5_20258.1_g00001.1, Sme2.5_00502.1_g00012.1, Sme2.5_02971.1_g00004.1, Sme2.5_00010.1_g00026.1, Sme2.5_03105.1_g00004.1, Sme2.5_13955.1_g00001.1, Sme2.5_01245.1_g00004.1, Sme2.5_14314.1_g00003.1, Sme2.5_00983.1_g00009.1, Sme2.5_19834.1_g00001.1, Sme2.5_15945.1_g00001.1, Sme2.5_03158.1_g00004.1, Sme2.5_01196.1_g00012.1, Sme2.5_00167.1_g00017.1,
Sme2.5_00769.1_g00008.1, Sme2.5_00146.1_g00009.1, Sme2.5_00009.1_g00026.1, Sme2.5_00697.1_g00009.1, Sme2.5_05199.1_g00002.1, Sme2.5_00009.1_g00013.1, Sme2.5_00403.1_g00005.1, Sme2.5_23660.1_g00001.1, Sme2.5_00010.1_g00014.1, Sme2.5_00093.1_g00008.1, Sme2.5_07753.1_g00001.1, Sme2.5_00954.1_g00008.1, Sme2.5_00391.1_g00010.1, Sme2.5_03220.1_g00001.1, Sme2.5_11004.1_g00001.1, Sme2.5_01200.1_g00009.1, Sme2.5_18013.1_g00002.1, Sme2.5_02153.1_g00003.1, Sme2.5_00713.1_g00015.1, Sme2.5_01534.1_g00002.1, Sme2.5_01675.1_g00001.1, Sme2.5_00966.1_g00002.1, Sme2.5_13995.1_g00001.1, Sme2.5_01566.1_g00007.1, Sme2.5_07922.1_g00002.1,
Sme2.5_01536.1_g00010.1, Sme2.5_02044.1_g00009.1, Sme2.5_03790.1_g00001.1, Sme2.5_06314.1_g00004.1, Sme2.5_00646.1_g00015.1, Sme2.5_13632.1_g00001.1, Sme2.5_00054.1_g00009.1, Sme2.5_00097.1_g00010.1, Sme2.5_00016.1_g00020.1, Sme2.5_02281.1_g00003.1, Sme2.5_13263.1_g00001.1, Sme2.5_22647.1_g00001.1, Sme2.5_13757.1_g00005.1, Sme2.5_06199.1_g00001.1, Sme2.5_01031.1_g00012.1, Sme2.5_00685.1_g00004.1, Sme2.5_02420.1_g00014.1, Sme2.5_02047.1_g00010.1, Sme2.5_15405.1_g00001.1, Sme2.5_01371.1_g00010.1, Sme2.5_02138.1_g00002.1, Sme2.5_12983.1_g00001.1, Sme2.5_10649.1_g00003.1, Sme2.5_06456.1_g00002.1, Sme2.5_01147.1_g00001.1,
Sme2.5_08259.1_g00002.1, Sme2.5_10952.1_g00003.1, Sme2.5_03028.1_g00009.1, Sme2.5_00029.1_g00027.1, Sme2.5_00997.1_g00002.1, Sme2.5_05064.1_g00004.1, Sme2.5_01707.1_g00011.1, Sme2.5_03122.1_g00004.1, Sme2.5_08318.1_g00004.1, Sme2.5_00203.1_g00006.1, Sme2.5_00695.1_g00002.1, Sme2.5_07897.1_g00003.1, Sme2.5_03228.1_g00006.1, Sme2.5_00579.1_g00004.1, Sme2.5_00023.1_g00018.1, Sme2.5_06253.1_g00001.1, Sme2.5_11997.1_g00002.1, Sme2.5_00387.1_g00002.1, Sme2.5_01845.1_g00004.1, Sme2.5_08793.1_g00003.1, Sme2.5_03791.1_g00002.1, Sme2.5_04789.1_g00001.1, Sme2.5_03969.1_g00003.1, Sme2.5_06484.1_g00005.1, Sme2.5_16290.1_g00002.1,
Sme2.5_00367.1_g00004.1, Sme2.5_03673.1_g00002.1, Sme2.5_05483.1_g00002.1, Sme2.5_20371.1_g00001.1, Sme2.5_07745.1_g00002.1, Sme2.5_09446.1_g00002.1, Sme2.5_00921.1_g00005.1, Sme2.5_01319.1_g00005.1, Sme2.5_06238.1_g00002.1, Sme2.5_02005.1_g00008.1, Sme2.5_00202.1_g00004.1, Sme2.5_15176.1_g00003.1, Sme2.5_01725.1_g00005.1, Sme2.5_03015.1_g00004.1, Sme2.5_00860.1_g00001.1, Sme2.5_19589.1_g00002.1, Sme2.5_00175.1_g00001.1, Sme2.5_04169.1_g00003.1, Sme2.5_00826.1_g00004.1, Sme2.5_07670.1_g00005.1, Sme2.5_11093.1_g00002.1, Sme2.5_04026.1_g00005.1, Sme2.5_00025.1_g00013.1, Sme2.5_07597.1_g00001.1, Sme2.5_00169.1_g00009.1,
Sme2.5_00180.1_g00006.1, Sme2.5_19185.1_g00001.1, Sme2.5_03660.1_g00002.1, Sme2.5_02798.1_g00001.1, Sme2.5_16420.1_g00001.1, Sme2.5_00155.1_g00006.1, Sme2.5_04273.1_g00001.1, Sme2.5_04477.1_g00002.1, Sme2.5_00009.1_g00027.1, Sme2.5_02060.1_g00008.1, Sme2.5_08001.1_g00003.1, Sme2.5_26470.1_g00001.1, Sme2.5_06546.1_g00001.1, Sme2.5_09168.1_g00002.1, Sme2.5_07492.1_g00001.1, Sme2.5_01578.1_g00001.1, Sme2.5_11146.1_g00001.1, Sme2.5_24823.1_g00002.1, Sme2.5_11615.1_g00002.1, Sme2.5_04394.1_g00005.1, Sme2.5_05446.1_g00005.1, Sme2.5_00774.1_g00011.1, Sme2.5_09927.1_g00001.1, Sme2.5_01420.1_g00009.1, Sme2.5_02057.1_g00007.1,
Sme2.5_03712.1_g00001.1, Sme2.5_02502.1_g00005.1, Sme2.5_01621.1_g00002.1, Sme2.5_00097.1_g00018.1, Sme2.5_03121.1_g00005.1, Sme2.5_02411.1_g00004.1, Sme2.5_00325.1_g00010.1, Sme2.5_03714.1_g00005.1, Sme2.5_00250.1_g00017.1, Sme2.5_03983.1_g00004.1, Sme2.5_09229.1_g00002.1, Sme2.5_08819.1_g00001.1, Sme2.5_01077.1_g00021.1, Sme2.5_01033.1_g00008.1, Sme2.5_02876.1_g00008.1, Sme2.5_08999.1_g00001.1, Sme2.5_00298.1_g00004.1, Sme2.5_00371.1_g00005.1, Sme2.5_01811.1_g00001.1, Sme2.5_00952.1_g00011.1, Sme2.5_00468.1_g00003.1, Sme2.5_13325.1_g00001.1, Sme2.5_04071.1_g00002.1, Sme2.5_01917.1_g00011.1, Sme2.5_00558.1_g00005.1,
Sme2.5_00756.1_g00002.1, Sme2.5_02676.1_g00005.1, Sme2.5_00049.1_g00013.1, Sme2.5_03882.1_g00002.1, Sme2.5_05469.1_g00008.1, Sme2.5_00357.1_g00002.1, Sme2.5_01508.1_g00004.1, Sme2.5_04297.1_g00003.1, Sme2.5_00407.1_g00017.1, Sme2.5_12000.1_g00001.1, Sme2.5_02758.1_g00006.1
